C.cajan_20583 targets
Cajanus cajan, PlantRegMap

Method: promoter motif matches that lie in conserved elements or pass the FunTFBS conservation filter

Targets with a functional binding site (FunTFBS) (19):
C.cajan_00826, C.cajan_04062, C.cajan_06932, C.cajan_08403, C.cajan_12580, C.cajan_12821, C.cajan_22125, C.cajan_23806, C.cajan_27923, C.cajan_29369, C.cajan_30164, C.cajan_31963, C.cajan_32211, C.cajan_33111, C.cajan_33759, C.cajan_37894, C.cajan_40404, C.cajan_42288, C.cajan_44298

Targets with a motif in a conserved element (81):
C.cajan_01032, C.cajan_01353, C.cajan_02455, C.cajan_02642, C.cajan_02939, C.cajan_02979, C.cajan_04041, C.cajan_06944, C.cajan_08474, C.cajan_08651, C.cajan_08739, C.cajan_08789, C.cajan_09785, C.cajan_09835, C.cajan_10648, C.cajan_10651, C.cajan_10967, C.cajan_11405, C.cajan_11414, C.cajan_11415, C.cajan_11927, C.cajan_12147, C.cajan_12322, C.cajan_13234, C.cajan_13575,
C.cajan_13954, C.cajan_14488, C.cajan_15602, C.cajan_16048, C.cajan_16808, C.cajan_16809, C.cajan_17297, C.cajan_17526, C.cajan_17705, C.cajan_18317, C.cajan_19230, C.cajan_19243, C.cajan_19451, C.cajan_19721, C.cajan_19926, C.cajan_20141, C.cajan_20423, C.cajan_20628, C.cajan_21014, C.cajan_21705, C.cajan_21988, C.cajan_22331, C.cajan_23058, C.cajan_23086, C.cajan_23928,
C.cajan_23933, C.cajan_24186, C.cajan_25620, C.cajan_26316, C.cajan_26509, C.cajan_26993, C.cajan_28023, C.cajan_28075, C.cajan_28955, C.cajan_28984, C.cajan_29425, C.cajan_29427, C.cajan_29872, C.cajan_31387, C.cajan_33738, C.cajan_34215, C.cajan_35301, C.cajan_35781, C.cajan_38487, C.cajan_39457, C.cajan_39748, C.cajan_39777, C.cajan_40191, C.cajan_42656, C.cajan_42716,
C.cajan_44235, C.cajan_44236, C.cajan_44238, C.cajan_44347, C.cajan_45885, C.cajan_48022
